Bacteriochlorophyll biosynthesis (light-independent) in Rhodovulum strictum

Class: Porphyrin-containing compound metabolism. Proteins placed by automatic annotation (unreviewed entries).

Member: ferredoxin:protochlorophyllide reductase (ATP-dependent) (EC 1.3.7.7). Genes: bchN (GH815_08365, A0A844B3P8), bchB (GH815_08360, A0A844BHN9), bchL (GH815_08350, A0A844BJ68)
  chlorophyllide a + oxidized 2[4Fe-4S]-[ferredoxin] + 2 ADP + 2 phosphate = protochlorophyllide a + reduced 2[4Fe-4S]-[ferredoxin] + 2 ATP + 2 H2O [RHEA:28202]
Member: magnesium-protoporphyrin IX monomethyl ester (oxidative) cyclase (EC 1.14.13.81). Genes: acsF (GH815_08315, A0A844B3N8)
  Mg-protoporphyrin IX 13-monomethyl ester + 3 NADPH + 3 O2 + 2 H(+) = 3,8-divinyl protochlorophyllide a + 3 NADP(+) + 5 H2O [RHEA:33235]
